Phospholipid metabolism in Pandoraea faecigallinarum

Class: Lipid metabolism. Proteins placed by automatic annotation (unreviewed entries).

Member: acyl phosphate:glycerol-3-phosphate acyltransferase (EC 2.3.1.275). Genes: plsY (AB870_06490, A0A0H3WTH5)
  an acyl phosphate + sn-glycerol 3-phosphate = a 1-acyl-sn-glycero-3-phosphate + phosphate [RHEA:34075]
Member: phosphate acyltransferase (EC 2.3.1.274). Genes: plsX (AB870_07120, A0A0H3WTR1)
  a fatty acyl-[ACP] + phosphate = an acyl phosphate + holo-[ACP] [RHEA:42292]
